Receptor: GPR160
Organism: Canis lupus familiaris

Ligands in cell-cell communication lists:
1. TAFA1: listed by ConnectomeDB2025; inferred from the human pair; PMID 29799787